Riboflavin metabolism - Hungateiclostridiaceae bacterium KB18
KEGG pathway ruk00740
Organism: Hungateiclostridiaceae bacterium KB18 (Prokaryotes > Bacteria > Clostridia > unclassified Oscillospiraceae)
The steps and any description are KEGG's general ones. This genome's genes are matched to them by orthology.
Class: Metabolism > Metabolism of cofactors and vitamins

Reactions
- Riboflavin => FMN. ATP + Riboflavin <=> ADP + FMN (R00549, EC 2.7.1.26). Catalysed by riboflavin kinase / FMN adenylyltransferase: A4V00_09855.
- FMN => FAD. ATP + FMN <=> Diphosphate + FAD (R00161, EC 2.7.7.2). Catalysed by riboflavin kinase / FMN adenylyltransferase: A4V00_09855.
- Dimethylallyl diphosphate => Dimethylallyl phosphate. Dimethylallyl diphosphate + H2O <=> Dimethylallyl phosphate + Orthophosphate (R12896, EC 3.6.1.-). Catalysed by ADP-ribose diphosphatase: A4V00_08875.
- Prenol => Dimethylallyl phosphate. Prenol + ATP <=> Dimethylallyl phosphate + ADP (R12897, EC 2.7.1.-). Catalysed by hydroxyethylthiazole kinase: A4V00_18095.
